Tetrapyrrole biosynthesis I

Organism: Eragrostis curvula
Source: Plant Reactome R-ECU-4827054; GO: tetrapyrrole biosynthetic process (GO:0033014)

Inferred computationally, by protein orthology, from the curated rice pathway; names of forms and residue numbers follow that pathway's proteins.

Part of: Cofactor biosyntheses

Steps in order:

Step 1: glutamate-1-semialdehyde 2,1-aminomutase
Inputs: glutamate-1-semialdehyde
Outputs: 5-amino-levulinate
Location: plastid stroma
Enzyme or catalyst: Homologues of glutamate-1-semialdehyde 2,1-aminomutase (LOC_OS08G41990.1), glutamate-1-semialdehyde 2,1-aminomutase activity (EC 5.4.3.8)
Where:
  glutamate-1-semialdehyde = (S)-4-amino-5-oxopentanoic acid
  5-amino-levulinate = 5-ammoniolevulinate
  Homologues of glutamate-1-semialdehyde 2,1-aminomutase (LOC_OS08G41990.1) = any of EJB05_52909, EJB05_36085
Leads to: step 2

Step 2: porphobilinogen synthase
Inputs: 2 5-amino-levulinate
Outputs: PBG + 2 H2O
Location: plastid stroma
Enzyme or catalyst: Homologues of porphobilinogen synthase (LOC_OS06G49110.1), porphobilinogen synthase activity (EC 4.2.1.24)
Where:
  PBG = porphobilinogen(1-)
  Homologues of porphobilinogen synthase (LOC_OS06G49110.1) = any of EJB05_41069, EJB05_41038
Leads to: step 3

Step 3: hydroxymethylbilane synthase
Inputs: 4 PBG + H2O
Outputs: 4 NH3 + HMBL
Location: plastid stroma
Enzyme or catalyst: EJB05_24489, hydroxymethylbilane synthase activity (EC 2.5.1.61)
Where:
  HMBL = preuroporphyrinogen(8-)
Leads to: step 4

Step 4: uroporphyrinogen-III synthase
Inputs: HMBL
Outputs: H2O + uroporphyrinogen-III
Location: plastid stroma
Enzyme or catalyst: EJB05_07775, uroporphyrinogen-III synthase activity (EC 4.2.1.75)

Genes (6): EJB05_07775, EJB05_24489, EJB05_36085, EJB05_41038, EJB05_41069, EJB05_52909